Organism: Sorghum bicolor
Source: MapMan bin assignment (PLAZA 5.0)

Genes assigned to this bin (1):
- LOC8082591 (protein DJ-1 homolog D)

MapMan bin: Cellular respiration > glycolysis > methylglyoxal degradation > glutathione-independent glyoxalase (GLY-III)
Identifier: 2.1.2.3
Parent bin: Cellular respiration > glycolysis > methylglyoxal degradation
